Organism: Finegoldia magna ATCC 29328. Proteins placed by automatic annotation (unreviewed entries).

Sub-pathway: 5-amino-1-(5-phospho-D-ribosyl)imidazole-4-carboxylate from 5-amino-1-(5-phospho-D-ribosyl)imidazole (N5-CAIR route)
Step 2 of 2: 5-(carboxyamino)imidazole ribonucleotide mutase (EC 5.4.99.18). Genes: purE (FMG_0310, B0S0R1)
  5-carboxyamino-1-(5-phospho-D-ribosyl)imidazole + H(+) = 5-amino-1-(5-phospho-D-ribosyl)imidazole-4-carboxylate [RHEA:13193]

Sub-pathway: 5-amino-1-(5-phospho-D-ribosyl)imidazole-4-carboxamide from 5-amino-1-(5-phospho-D-ribosyl)imidazole-4-carboxylate
Step 2 of 2: adenylosuccinate lyase (EC 4.3.2.2). Genes: FMG_1358 (B0S336)
  N(6)-(1,2-dicarboxyethyl)-AMP = fumarate + AMP [RHEA:16853]
  (2S)-2-[5-amino-1-(5-phospho-beta-D-ribosyl)imidazole-4-carboxamido]succinate = 5-amino-1-(5-phospho-beta-D-ribosyl)imidazole-4-carboxamide + fumarate [RHEA:23920]

Sub-pathway: IMP from 5-formamido-1-(5-phospho-D-ribosyl)imidazole-4-carboxamide
Step 1 of 1: IMP cyclohydrolase (EC 3.5.4.10); phosphoribosylaminoimidazolecarboxamide formyltransferase (EC 2.1.2.3). Genes: purH (FMG_1360, B0S338)
  IMP + H2O = 5-formamido-1-(5-phospho-D-ribosyl)imidazole-4-carboxamide [RHEA:18445]
  (6R)-10-formyltetrahydrofolate + 5-amino-1-(5-phospho-beta-D-ribosyl)imidazole-4-carboxamide = 5-formamido-1-(5-phospho-D-ribosyl)imidazole-4-carboxamide + (6S)-5,6,7,8-tetrahydrofolate [RHEA:22192]

Sub-pathway: N(1)-(5-phospho-D-ribosyl)glycinamide from 5-phospho-alpha-D-ribose 1-diphosphate
Step 1 of 2: amidophosphoribosyltransferase (EC 2.4.2.14). Genes: purF (FMG_1362, B0S340)
  5-phospho-beta-D-ribosylamine + L-glutamate + diphosphate = 5-phospho-alpha-D-ribose 1-diphosphate + L-glutamine + H2O [RHEA:14905]
Step 2 of 2: phosphoribosylamine--glycine ligase (EC 6.3.4.13). Genes: purD (FMG_1359, B0S337)
  5-phospho-beta-D-ribosylamine + glycine + ATP = N(1)-(5-phospho-beta-D-ribosyl)glycinamide + ADP + phosphate + H(+) [RHEA:17453]

Sub-pathway: N(2)-formyl-N(1)-(5-phospho-D-ribosyl)glycinamide from N(1)-(5-phospho-D-ribosyl)glycinamide (10-formyl THF route)
Step 1 of 1: phosphoribosylglycinamide formyltransferase 1 (EC 2.1.2.2). Genes: purN (FMG_1361, B0S339)
  N(1)-(5-phospho-beta-D-ribosyl)glycinamide + (6R)-10-formyltetrahydrofolate = N(2)-formyl-N(1)-(5-phospho-beta-D-ribosyl)glycinamide + (6S)-5,6,7,8-tetrahydrofolate + H(+) [RHEA:15053]

Pathway: IMP biosynthesis via de novo pathway (purine metabolism) in Finegoldia magna ATCC 29328.
